Lysosome - Nematostella vectensis (starlet sea anemone)
KEGG pathway nve04142
Organism: Nematostella vectensis (starlet sea anemone) (Eukaryotes > Animals > other Eumetazoa > Cnidarians)
The steps and any description are KEGG's general ones. This genome's genes are matched to them by orthology.
Class: Cellular Processes > Transport and catabolism

Genes:
5501628: clathrin light chain [K04644]
5516555: clathrin heavy chain 1 [K04646]
5521554: AP-2 complex subunit alpha-2 [K11824]
5513613: AP-2 complex subunit mu [K11826]
5514091: AP-2 complex subunit sigma [K11827]
5509839: AP-3 complex subunit delta-1 isoform X1 [K12396]
5503081: AP-3 complex subunit beta-2 [K12397]
5503833: AP-3 complex subunit beta-2 [K12397]
5507212: AP-3 complex subunit mu-1 isoform X1 [K12398]
5514259: AP-3 complex subunit sigma-1 [K12399]
5515498: biogenesis of lysosome-related organelles complex 1 subunit 1 isoform X1 [K20185]
5514939: biogenesis of lysosome-related organelles complex 1 subunit 2 [K16750]
5518847: ribosome biogenesis protein BOP1 homolog [K20186]
5500935: biogenesis of lysosome-related organelles complex 1 subunit 4 [K08366]
5505759: biogenesis of lysosome-related organelles complex 1 subunit 5 [K20187]
5518708: biogenesis of lysosome-related organelles complex 1 subunit 6 [K20188]
5506014: SNARE-associated protein Snapin [K20002]
5505153: dysbindin [K20189]
5511547: synaptosomal-associated protein 29 [K08509]
5518328: syntaxin-17 [K08491]
5521886: formylglycine-generating enzyme [K13444; EC 1.8.3.7]
116618049: N-acetylglucosamine-1-phosphotransferase subunits alpha/beta-like [K08239; EC 2.7.8.17]
5511923: N-acetylglucosamine-1-phosphotransferase subunits alpha/beta [K08239; EC 2.7.8.17]
5509607: N-acetylglucosamine-1-phosphotransferase subunit gamma [K10087]
5508554: N-acetylglucosamine-1-phosphodiester alpha-N-acetylglucosaminidase [K01125; EC 3.1.4.45]
5508574: N-acetylglucosamine-1-phosphodiester alpha-N-acetylglucosaminidase [K01125; EC 3.1.4.45]
5518835: cation-independent mannose-6-phosphate receptor [K06564]
116603581: cation-dependent mannose-6-phosphate receptor-like [K10089]
5518764: cation-dependent mannose-6-phosphate receptor [K10089]
5510652: sortilin [K12388]
5496566: lysosome membrane protein 2 [K12384]
5506067: lysosome membrane protein 2 isoform X1 [K12384]
5509202: lysosome membrane protein 2 [K12384]
5517186: lysosome membrane protein 2 [K12384]
5513793: AP-1 complex subunit gamma-1 isoform X2 [K12391]
5507560: AP-1 complex subunit beta-1 [K12392]
5517191: AP-1 complex subunit mu-1 [K12393]
5517290: AP-1 complex subunit sigma-2 isoform X1 [K12394]
5522168: AP-4 complex subunit epsilon-1 isoform X2 [K12400]
116619288: LOW QUALITY PROTEIN: AP-4 complex subunit beta-1-like [K12401]
5504237: AP-4 complex subunit mu isoform X1 [K12402]
5509741: AP-4 complex subunit sigma-1 isoform X2 [K12403]
5516873: ADP-ribosylation factor-binding protein GGA1 [K12404]
5521363: AP-5 complex subunit beta-1 [K19022]
5511857: AP-5 complex subunit mu-1 isoform X1 [K19023]
116611609: AP-5 complex subunit sigma-1-like [K19024]
5520223: AP-5 complex subunit zeta-1 isoform X1 [K19025]
5517657: spatacsin [K19026]
5520704: LOW QUALITY PROTEIN: zinc finger FYVE domain-containing protein 26 [K19027]
116602041: protein BTN1-like [K12389]
116604501: protein BTN1-like [K12389]
116616608: protein BTN1-like [K12389]
5499582: battenin [K12389]
5500189: battenin isoform X1 [K12389]
5503445: protein BTN1 [K12389]
5505810: protein BTN1 [K12389]
5509609: protein BTN1 [K12389]
5509661: protein BTN1 [K12389]
5509984: protein BTN1 [K12389]
5511455: protein BTN1 isoform X1 [K12389]
5514671: protein BTN1 [K12389]
5517621: protein BTN1 [K12389]
5517750: LOW QUALITY PROTEIN: protein BTN1 [K12389]
5517799: protein BTN1 [K12389]
5517800: protein BTN1 [K12389]
5518435: protein BTN1 [K12389]
5519260: uncharacterized protein LOC5519260 [K12389]
5520346: protein BTN1 [K12389]
5520347: protein btn-1 [K12389]
5520450: battenin [K12389]
5516535: vacuolar protein sorting-associated protein 29 [K18467]
116605206: vacuolar protein sorting-associated protein 35-like [K18468]
5518065: vacuolar protein sorting-associated protein 35 [K18468]
5511094: vacuolar protein sorting-associated protein 26B [K18466]
5517451: ras-related protein Rab-7a [K07897; EC 3.6.5.2]
5503185: pleckstrin homology domain-containing family M member 1 isoform X1 [K23282]
5504836: V-type proton ATPase catalytic subunit [K02145; EC 7.1.2.2]
5514639: V-type proton ATPase subunit [K02147]
5520019: V-type proton ATPase subunit [K02148]
